Pathway: Mismatch repair - Desulfuromonas sp. DDH964
KEGG pathway deu03430
Organism: Desulfuromonas sp. DDH964 (Prokaryotes > Bacteria > Thermodesulfobacteriota > Desulfuromonas)
Derived from the reference map by orthology, which does not show that the pathway is active here.
Class: Genetic Information Processing > Replication and repair

DNA mismatch repair (MMR) is a highly conserved biological pathway that plays a key role in maintaining genomic stability. MMR corrects DNA mismatches generated during DNA replication, thereby preventing mutations from becoming permanent in dividing cells. MMR also suppresses homologous recombination and was recently shown to play a role in DNA damage signaling. Defects in MMR are associated with genome-wide instability, predisposition to certain types of cancer including HNPCC, resistance to certain chemotherapeutic agents, and abnormalities in meiosis and sterility in mammalian systems. The Escherichia coli MMR pathway has been extensively studied and is well characterized. In E. coli, the mismatch-activated MutS-MutL-ATP complex licenses MutH to incise the nearest unmethylated GATC sequence. UvrD and an exonuclease generate a gap. This gap is filled by pol III and DNA ligase. The GATC sites are then methylated by Dam. Several human MMR proteins have been identified based on their homology to E. coli MMR proteins. These include human homologs of MutS and MutL. Although E. coli MutS and MutL proteins are homodimers, human MutS and MutL homologs are heterodimers. The role of hemimethylated dGATC sites as a signal for strand discrimination is not conserved from E. coli to human. Human MMR is presumed to be nick-directed in vivo, and is thought to discriminate daughter and template strands using a strand-specific nick.

## Genes
* DBW_2811: NAD-dependent DNA ligase [K01972; EC 6.5.1.2]
* DBW_1530: DNA polymerase III subunit alpha [K02337; EC 2.7.7.7]
* DBW_0002: DNA polymerase III subunit beta [K02338; EC 2.7.7.7]
* holC (DBW_1713): DNA polymerase III subunit chi [K02339; EC 2.7.7.7]
* DBW_1652: DNA polymerase III subunit delta [K02340; EC 2.7.7.7]
* DBW_1630: DNA polymerase III subunit delta' [K02341; EC 2.7.7.7]
* DBW_2993: 3'-to-5' exonuclease [K02342; EC 2.7.7.7]
* DBW_0541: DNA polymerase III subunits gamma and tau [K02343; EC 2.7.7.7]
* DBW_0318: ssDNA-binding protein [K03111]
* DBW_0932: ssDNA-binding protein [K03111]
* DBW_1694: DNA mismatch repair protein MutS [K03555]
* DBW_2280: DNA mismatch repair protein [K03572]
* DBW_2429: exodeoxyribonuclease VII large subunit [K03601; EC 3.1.11.6]
* DBW_2427: exodeoxyribonuclease VII small subunit [K03602; EC 3.1.11.6]
* DBW_0618: ATP-dependent DNA helicase PcrA [K03657; EC 5.6.2.4]
* DBW_3213: ATP-dependent DNA helicase Rep [K03657; EC 5.6.2.4]
* DBW_3260: DNA mismatch repair ATPase MutS-2 [K07456]
* DBW_2169: single-stranded DNA-specific exonuclease RecJ [K07462; EC 3.1.-.-]
